Glycerophospholipid metabolism in Zygosaccharomyces rouxii (part 1 of 4)
Subsystem of Zygosaccharomyces_rouxii (Yeast-Species-GEMs, models), a genome-scale metabolic model of Zygosaccharomyces rouxii. It holds 552 reactions and 38 genes.

1. ethanolamine kinase, EC 2.7.1.32, 2.7.1.82
   ATP + ethanolamine => ADP + H+ + O-phosphoethanolamine  (cytoplasm)
   Genes: ZYRO0F10472g
   KEGG R01468; MetaNetX MNXR97969

2. phosphoethanolamine cytidyltransferase, EC 2.7.7.14
   CTP + H+ + O-phosphoethanolamine => CDP-ethanolamine + diphosphate  (cytoplasm)
   Genes: ECT1
   KEGG R02038; MetaNetX MNXR102498

3. glycerol-3-phosphate dehydrogenase (NAD), EC 1.1.1.8
   dihydroxyacetone phosphate + H+ + NADH => glycerol 3-phosphate + NAD  (cytoplasm)
   Genes: GPD1 or ZYRO0A05390g
   KEGG R00842; MetaNetX MNXR99876

4. glycerophosphodiester phosphodiesterase (glycerophosphocholine), EC 3.1.4.46
   H2O + sn-glycero-3-phosphocholine => choline + glycerol 3-phosphate + H+  (cytoplasm)
   Genes: GDE1
   KEGG R01030; MetaNetX MNXR100410

5. choline kinase, EC 2.7.1.32
   ATP + choline => ADP + choline phosphate + H+  (cytoplasm)
   Genes: ZYRO0F10472g
   KEGG R01021; MetaNetX MNXR96702

6. choline phosphate cytididyltransferase, EC 2.7.7.15
   choline phosphate + CTP + H+ => CDP-choline + diphosphate  (cytoplasm)
   Genes: PCT1
   KEGG R01890; MetaNetX MNXR96686

7. glycerol-3-phosphate acyltransferase (16:0), ER membrane, EC 2.3.1.15, 2.3.1.42
   palmitoyl-CoA + glycerol 3-phosphate => CoA + 1-acyl-sn-glycerol 3-phosphate (16:0)  (endoplasmic reticulum membrane)
   Genes: SCT1 or GPT2

8. 1-acyl-sn-glycerol-3-phosphate acyltransferase (1-16:0, 2-16:1), ER membrane, EC 2.3.1.23, 2.3.1.51
   palmitoleoyl-CoA(4-) + 1-acyl-sn-glycerol 3-phosphate (16:0) => CoA + phosphatidate (1-16:0, 2-16:1)  (endoplasmic reticulum membrane)
   Genes: ALE1

9. PA phosphatase (1-16:0, 2-16:1), ER membrane, EC 3.1.3.4
   H2O + phosphatidate (1-16:0, 2-16:1) => phosphate + diglyceride (1-16:0, 2-16:1)  (endoplasmic reticulum membrane)
   Genes: PAH1

10. ethanolaminephosphotransferase (1-16:0, 2-16:1), ER membrane, EC 2.7.8.1, 2.7.8.2
   diglyceride (1-16:0, 2-16:1) + CDP-ethanolamine => H+ + CMP + phosphatidylethanolamine (1-16:0, 2-16:1)  (endoplasmic reticulum membrane)
   Genes: EPT1

11. PE methyltransferase (1-16:0, 2-16:1), ER membrane, EC 2.1.1.17, 2.1.1.71
   phosphatidylethanolamine (1-16:0, 2-16:1) + S-adenosyl-L-methionine => H+ + S-adenosyl-L-homocysteine + phosphatidyl-N-methylethanolamine (1-16:0, 2-16:1)  (endoplasmic reticulum membrane)
   Genes: CHO2 or OPI3

12. phosphatidyl-N-methylethanolamine methyltransferase (1-16:0, 2-16:1), ER membrane, EC 2.1.1.17, 2.1.1.71
   S-adenosyl-L-methionine + phosphatidyl-N-methylethanolamine (1-16:0, 2-16:1) => H+ + S-adenosyl-L-homocysteine + phosphatidyl-N,N-dimethylethanolamine (1-16:0, 2-16:1)  (endoplasmic reticulum membrane)
   Genes: OPI3

13. phosphatidyl-N,N-dimethylethanolamine methyltransferase (1-16:0, 2-16:1), ER membrane, EC 2.1.1.17, 2.1.1.71
   S-adenosyl-L-methionine + phosphatidyl-N,N-dimethylethanolamine (1-16:0, 2-16:1) => H+ + S-adenosyl-L-homocysteine + phosphatidylcholine (1-16:0, 2-16:1)  (endoplasmic reticulum membrane)
   Genes: OPI3

14. cholinephosphotransferase (1-16:0, 2-16:1), ER membrane, EC 2.7.8.1, 2.7.8.2
   diglyceride (1-16:0, 2-16:1) + CDP-choline => H+ + CMP + phosphatidylcholine (1-16:0, 2-16:1)  (endoplasmic reticulum membrane)
   Genes: EPT1 or CPT1

15. CDP-diacylglycerol synthase (1-16:0, 2-16:1), ER membrane, EC 2.7.7.41
   H+ + phosphatidate (1-16:0, 2-16:1) + CTP <=> diphosphate + CDP-diacylglycerol (1-16:0, 2-16:1)  (endoplasmic reticulum membrane)
   Genes: CDS1

16. PS synthase (1-16:0, 2-16:1), ER membrane, EC 2.7.8.8
   CDP-diacylglycerol (1-16:0, 2-16:1) + L-serine => H+ + CMP + phosphatidyl-L-serine (1-16:0, 2-16:1)  (endoplasmic reticulum membrane)
   Genes: CHO1

17. PI synthase (1-16:0, 2-16:1), ER membrane, EC 2.7.8.11
   CDP-diacylglycerol (1-16:0, 2-16:1) + myo-inositol => H+ + CMP + 1-phosphatidyl-1D-myo-inositol (1-16:0, 2-16:1)  (endoplasmic reticulum membrane)
   Genes: PIS1

18. 1-acyl-sn-glycerol-3-phosphate acyltransferase (1-16:0, 2-18:1), ER membrane, EC 2.3.1.23, 2.3.1.51
   oleoyl-CoA + 1-acyl-sn-glycerol 3-phosphate (16:0) => CoA + phosphatidate (1-16:0, 2-18:1)  (endoplasmic reticulum membrane)
   Genes: SLC1 or ALE1

19. PA phosphatase (1-16:0, 2-18:1), ER membrane, EC 3.1.3.4
   H2O + phosphatidate (1-16:0, 2-18:1) => phosphate + diglyceride (1-16:0, 2-18:1)  (endoplasmic reticulum membrane)
   Genes: PAH1

20. ethanolaminephosphotransferase (1-16:0, 2-18:1), ER membrane, EC 2.7.8.1, 2.7.8.2
   diglyceride (1-16:0, 2-18:1) + CDP-ethanolamine => H+ + CMP + phosphatidylethanolamine (1-16:0, 2-18:1)  (endoplasmic reticulum membrane)
   Genes: EPT1

21. PE methyltransferase (1-16:0, 2-18:1), ER membrane, EC 2.1.1.17, 2.1.1.71
   S-adenosyl-L-methionine + phosphatidylethanolamine (1-16:0, 2-18:1) => H+ + S-adenosyl-L-homocysteine + phosphatidyl-N-methylethanolamine (1-16:0, 2-18:1)  (endoplasmic reticulum membrane)
   Genes: CHO2 or OPI3

22. phosphatidyl-N-methylethanolamine methyltransferase (1-16:0, 2-18:1), ER membrane, EC 2.1.1.17, 2.1.1.71
   S-adenosyl-L-methionine + phosphatidyl-N-methylethanolamine (1-16:0, 2-18:1) => H+ + S-adenosyl-L-homocysteine + phosphatidyl-N,N-dimethylethanolamine (1-16:0, 2-18:1)  (endoplasmic reticulum membrane)
   Genes: OPI3

23. phosphatidyl-N,N-dimethylethanolamine methyltransferase (1-16:0, 2-18:1), ER membrane, EC 2.1.1.17, 2.1.1.71
   S-adenosyl-L-methionine + phosphatidyl-N,N-dimethylethanolamine (1-16:0, 2-18:1) => H+ + S-adenosyl-L-homocysteine + phosphatidylcholine (1-16:0, 2-18:1)  (endoplasmic reticulum membrane)
   Genes: OPI3

24. cholinephosphotransferase (1-16:0, 2-18:1), ER membrane, EC 2.7.8.1, 2.7.8.2
   diglyceride (1-16:0, 2-18:1) + CDP-choline => H+ + CMP + phosphatidylcholine (1-16:0, 2-18:1)  (endoplasmic reticulum membrane)
   Genes: EPT1 or CPT1

25. CDP-diacylglycerol synthase (1-16:0, 2-18:1), ER membrane, EC 2.7.7.41
   H+ + phosphatidate (1-16:0, 2-18:1) + CTP <=> diphosphate + CDP-diacylglycerol (1-16:0, 2-18:1)  (endoplasmic reticulum membrane)
   Genes: CDS1

26. PS synthase (1-16:0, 2-18:1), ER membrane, EC 2.7.8.8
   CDP-diacylglycerol (1-16:0, 2-18:1) + L-serine => H+ + CMP + phosphatidyl-L-serine (1-16:0, 2-18:1)  (endoplasmic reticulum membrane)
   Genes: CHO1

27. PI synthase (1-16:0, 2-18:1), ER membrane, EC 2.7.8.11
   CDP-diacylglycerol (1-16:0, 2-18:1) + myo-inositol => H+ + CMP + 1-phosphatidyl-1D-myo-inositol (1-16:0, 2-18:1)  (endoplasmic reticulum membrane)
   Genes: PIS1

28. glycerol-3-phosphate acyltransferase (16:1), ER membrane, EC 2.3.1.15, 2.3.1.42
   palmitoleoyl-CoA(4-) + glycerol 3-phosphate => CoA + 1-acyl-sn-glycerol 3-phosphate (16:1)  (endoplasmic reticulum membrane)
   Genes: SCT1 or GPT2

29. 1-acyl-sn-glycerol-3-phosphate acyltransferase (1-16:1, 2-16:1), ER membrane, EC 2.3.1.23, 2.3.1.51
   palmitoleoyl-CoA(4-) + 1-acyl-sn-glycerol 3-phosphate (16:1) => CoA + phosphatidate (1-16:1, 2-16:1)  (endoplasmic reticulum membrane)
   Genes: ALE1

30. PA phosphatase (1-16:1, 2-16:1), ER membrane, EC 3.1.3.4
   H2O + phosphatidate (1-16:1, 2-16:1) => phosphate + diglyceride (1-16:1, 2-16:1)  (endoplasmic reticulum membrane)
   Genes: PAH1

31. ethanolaminephosphotransferase (1-16:1, 2-16:1), ER membrane, EC 2.7.8.1, 2.7.8.2
   diglyceride (1-16:1, 2-16:1) + CDP-ethanolamine => H+ + CMP + phosphatidylethanolamine (1-16:1, 2-16:1)  (endoplasmic reticulum membrane)
   Genes: EPT1

32. PE methyltransferase (1-16:1, 2-16:1), ER membrane, EC 2.1.1.17, 2.1.1.71
   S-adenosyl-L-methionine + phosphatidylethanolamine (1-16:1, 2-16:1) => H+ + S-adenosyl-L-homocysteine + phosphatidyl-N-methylethanolamine (1-16:1, 2-16:1)  (endoplasmic reticulum membrane)
   Genes: CHO2 or OPI3

33. phosphatidyl-N-methylethanolamine methyltransferase (1-16:1, 2-16:1), ER membrane, EC 2.1.1.17, 2.1.1.71
   S-adenosyl-L-methionine + phosphatidyl-N-methylethanolamine (1-16:1, 2-16:1) => H+ + S-adenosyl-L-homocysteine + phosphatidyl-N,N-dimethylethanolamine (1-16:1, 2-16:1)  (endoplasmic reticulum membrane)
   Genes: OPI3

34. phosphatidyl-N,N-dimethylethanolamine methyltransferase (1-16:1, 2-16:1), ER membrane, EC 2.1.1.17, 2.1.1.71
   S-adenosyl-L-methionine + phosphatidyl-N,N-dimethylethanolamine (1-16:1, 2-16:1) => H+ + S-adenosyl-L-homocysteine + phosphatidylcholine (1-16:1, 2-16:1)  (endoplasmic reticulum membrane)
   Genes: OPI3

35. cholinephosphotransferase (1-16:1, 2-16:1), ER membrane, EC 2.7.8.1, 2.7.8.2
   diglyceride (1-16:1, 2-16:1) + CDP-choline => H+ + CMP + phosphatidylcholine (1-16:1, 2-16:1)  (endoplasmic reticulum membrane)
   Genes: EPT1 or CPT1

36. CDP-diacylglycerol synthase (1-16:1, 2-16:1), ER membrane, EC 2.7.7.41
   H+ + phosphatidate (1-16:1, 2-16:1) + CTP <=> diphosphate + CDP-diacylglycerol (1-16:1, 2-16:1)  (endoplasmic reticulum membrane)
   Genes: CDS1

37. PS synthase (1-16:1, 2-16:1), ER membrane, EC 2.7.8.8
   CDP-diacylglycerol (1-16:1, 2-16:1) + L-serine => H+ + CMP + phosphatidyl-L-serine (1-16:1, 2-16:1)  (endoplasmic reticulum membrane)
   Genes: CHO1

38. PI synthase (1-16:1, 2-16:1), ER membrane, EC 2.7.8.11
   CDP-diacylglycerol (1-16:1, 2-16:1) + myo-inositol => H+ + CMP + 1-phosphatidyl-1D-myo-inositol (1-16:1, 2-16:1)  (endoplasmic reticulum membrane)
   Genes: PIS1

39. 1-acyl-sn-glycerol-3-phosphate acyltransferase (1-16:1, 2-18:1), ER membrane, EC 2.3.1.23, 2.3.1.51
   oleoyl-CoA + 1-acyl-sn-glycerol 3-phosphate (16:1) => CoA + phosphatidate (1-16:1, 2-18:1)  (endoplasmic reticulum membrane)
   Genes: SLC1 or ALE1

40. PA phosphatase (1-16:1, 2-18:1), ER membrane, EC 3.1.3.4
   H2O + phosphatidate (1-16:1, 2-18:1) => phosphate + diglyceride (1-16:1, 2-18:1)  (endoplasmic reticulum membrane)
   Genes: PAH1

41. ethanolaminephosphotransferase (1-16:1, 2-18:1), ER membrane, EC 2.7.8.1, 2.7.8.2
   diglyceride (1-16:1, 2-18:1) + CDP-ethanolamine => H+ + CMP + phosphatidylethanolamine (1-16:1, 2-18:1)  (endoplasmic reticulum membrane)
   Genes: EPT1

42. PE methyltransferase (1-16:1, 2-18:1), ER membrane, EC 2.1.1.17, 2.1.1.71
   S-adenosyl-L-methionine + phosphatidylethanolamine (1-16:1, 2-18:1) => H+ + S-adenosyl-L-homocysteine + phosphatidyl-N-methylethanolamine (1-16:1, 2-18:1)  (endoplasmic reticulum membrane)
   Genes: CHO2 or OPI3

43. phosphatidyl-N-methylethanolamine methyltransferase (1-16:1, 2-18:1), ER membrane, EC 2.1.1.17, 2.1.1.71
   S-adenosyl-L-methionine + phosphatidyl-N-methylethanolamine (1-16:1, 2-18:1) => H+ + S-adenosyl-L-homocysteine + phosphatidyl-N,N-dimethylethanolamine (1-16:1, 2-18:1)  (endoplasmic reticulum membrane)
   Genes: OPI3

44. phosphatidyl-N,N-dimethylethanolamine methyltransferase (1-16:1, 2-18:1), ER membrane, EC 2.1.1.17, 2.1.1.71
   S-adenosyl-L-methionine + phosphatidyl-N,N-dimethylethanolamine (1-16:1, 2-18:1) => H+ + S-adenosyl-L-homocysteine + phosphatidylcholine (1-16:1, 2-18:1)  (endoplasmic reticulum membrane)
   Genes: OPI3

45. cholinephosphotransferase (1-16:1, 2-18:1), ER membrane, EC 2.7.8.1, 2.7.8.2
   diglyceride (1-16:1, 2-18:1) + CDP-choline => H+ + CMP + phosphatidylcholine (1-16:1, 2-18:1)  (endoplasmic reticulum membrane)
   Genes: EPT1 or CPT1

46. CDP-diacylglycerol synthase (1-16:1, 2-18:1), ER membrane, EC 2.7.7.41
   H+ + phosphatidate (1-16:1, 2-18:1) + CTP <=> diphosphate + CDP-diacylglycerol (1-16:1, 2-18:1)  (endoplasmic reticulum membrane)
   Genes: CDS1

47. PS synthase (1-16:1, 2-18:1), ER membrane, EC 2.7.8.8
   CDP-diacylglycerol (1-16:1, 2-18:1) + L-serine => H+ + CMP + phosphatidyl-L-serine (1-16:1, 2-18:1)  (endoplasmic reticulum membrane)
   Genes: CHO1

48. PI synthase (1-16:1, 2-18:1), ER membrane, EC 2.7.8.11
   CDP-diacylglycerol (1-16:1, 2-18:1) + myo-inositol => H+ + CMP + 1-phosphatidyl-1D-myo-inositol (1-16:1, 2-18:1)  (endoplasmic reticulum membrane)
   Genes: PIS1

49. glycerol-3-phosphate acyltransferase (18:0), ER membrane, EC 2.3.1.15, 2.3.1.42
   stearoyl-CoA + glycerol 3-phosphate => CoA + 1-acyl-sn-glycerol 3-phosphate (18:0)  (endoplasmic reticulum membrane)
   Genes: GPT2

50. 1-acyl-sn-glycerol-3-phosphate acyltransferase (1-18:0, 2-16:1), ER membrane, EC 2.3.1.23, 2.3.1.51
   palmitoleoyl-CoA(4-) + 1-acyl-sn-glycerol 3-phosphate (18:0) => CoA + phosphatidate (1-18:0, 2-16:1)  (endoplasmic reticulum membrane)
   Genes: ALE1

51. PA phosphatase (1-18:0, 2-16:1), ER membrane, EC 3.1.3.4
   H2O + phosphatidate (1-18:0, 2-16:1) => phosphate + diglyceride (1-18:0, 2-16:1)  (endoplasmic reticulum membrane)
   Genes: PAH1

52. ethanolaminephosphotransferase (1-18:0, 2-16:1), ER membrane, EC 2.7.8.1, 2.7.8.2
   diglyceride (1-18:0, 2-16:1) + CDP-ethanolamine => H+ + CMP + phosphatidylethanolamine (1-18:0, 2-16:1)  (endoplasmic reticulum membrane)
   Genes: EPT1

53. PE methyltransferase (1-18:0, 2-16:1), ER membrane, EC 2.1.1.17, 2.1.1.71
   S-adenosyl-L-methionine + phosphatidylethanolamine (1-18:0, 2-16:1) => H+ + S-adenosyl-L-homocysteine + phosphatidyl-N-methylethanolamine (1-18:0, 2-16:1)  (endoplasmic reticulum membrane)
   Genes: CHO2 or OPI3

54. phosphatidyl-N-methylethanolamine methyltransferase (1-18:0, 2-16:1), ER membrane, EC 2.1.1.17, 2.1.1.71
   S-adenosyl-L-methionine + phosphatidyl-N-methylethanolamine (1-18:0, 2-16:1) => H+ + S-adenosyl-L-homocysteine + phosphatidyl-N,N-dimethylethanolamine (1-18:0, 2-16:1)  (endoplasmic reticulum membrane)
   Genes: OPI3

55. phosphatidyl-N,N-dimethylethanolamine methyltransferase (1-18:0, 2-16:1), ER membrane, EC 2.1.1.17, 2.1.1.71
   S-adenosyl-L-methionine + phosphatidyl-N,N-dimethylethanolamine (1-18:0, 2-16:1) => H+ + S-adenosyl-L-homocysteine + phosphatidylcholine (1-18:0, 2-16:1)  (endoplasmic reticulum membrane)
   Genes: OPI3

56. cholinephosphotransferase (1-18:0, 2-16:1), ER membrane, EC 2.7.8.1, 2.7.8.2
   diglyceride (1-18:0, 2-16:1) + CDP-choline => H+ + CMP + phosphatidylcholine (1-18:0, 2-16:1)  (endoplasmic reticulum membrane)
   Genes: EPT1 or CPT1

57. CDP-diacylglycerol synthase (1-18:0, 2-16:1), ER membrane, EC 2.7.7.41
   H+ + phosphatidate (1-18:0, 2-16:1) + CTP <=> diphosphate + CDP-diacylglycerol (1-18:0, 2-16:1)  (endoplasmic reticulum membrane)
   Genes: CDS1

58. PS synthase (1-18:0, 2-16:1), ER membrane, EC 2.7.8.8
   CDP-diacylglycerol (1-18:0, 2-16:1) + L-serine => H+ + CMP + phosphatidyl-L-serine (1-18:0, 2-16:1)  (endoplasmic reticulum membrane)
   Genes: CHO1

59. PI synthase (1-18:0, 2-16:1), ER membrane, EC 2.7.8.11
   CDP-diacylglycerol (1-18:0, 2-16:1) + myo-inositol => H+ + CMP + 1-phosphatidyl-1D-myo-inositol (1-18:0, 2-16:1)  (endoplasmic reticulum membrane)
   Genes: PIS1

60. 1-acyl-sn-glycerol-3-phosphate acyltransferase (1-18:0, 2-18:1), ER membrane, EC 2.3.1.23, 2.3.1.51
   oleoyl-CoA + 1-acyl-sn-glycerol 3-phosphate (18:0) => CoA + phosphatidate (1-18:0, 2-18:1)  (endoplasmic reticulum membrane)
   Genes: SLC1 or ALE1

61. PA phosphatase (1-18:0, 2-18:1), ER membrane, EC 3.1.3.4
   H2O + phosphatidate (1-18:0, 2-18:1) => phosphate + diglyceride (1-18:0, 2-18:1)  (endoplasmic reticulum membrane)
   Genes: PAH1

62. ethanolaminephosphotransferase (1-18:0, 2-18:1), ER membrane, EC 2.7.8.1, 2.7.8.2
   diglyceride (1-18:0, 2-18:1) + CDP-ethanolamine => H+ + CMP + phosphatidylethanolamine (1-18:0, 2-18:1)  (endoplasmic reticulum membrane)
   Genes: EPT1

63. PE methyltransferase (1-18:0, 2-18:1), ER membrane, EC 2.1.1.17, 2.1.1.71
   S-adenosyl-L-methionine + phosphatidylethanolamine (1-18:0, 2-18:1) => H+ + S-adenosyl-L-homocysteine + phosphatidyl-N-methylethanolamine (1-18:0, 2-18:1)  (endoplasmic reticulum membrane)
   Genes: CHO2 or OPI3

64. phosphatidyl-N-methylethanolamine methyltransferase (1-18:0, 2-18:1), ER membrane, EC 2.1.1.17, 2.1.1.71
   S-adenosyl-L-methionine + phosphatidyl-N-methylethanolamine (1-18:0, 2-18:1) => H+ + S-adenosyl-L-homocysteine + phosphatidyl-N,N-dimethylethanolamine (1-18:0, 2-18:1)  (endoplasmic reticulum membrane)
   Genes: OPI3

65. phosphatidyl-N,N-dimethylethanolamine methyltransferase (1-18:0, 2-18:1), ER membrane, EC 2.1.1.17, 2.1.1.71
   S-adenosyl-L-methionine + phosphatidyl-N,N-dimethylethanolamine (1-18:0, 2-18:1) => H+ + S-adenosyl-L-homocysteine + phosphatidylcholine (1-18:0, 2-18:1)  (endoplasmic reticulum membrane)
   Genes: OPI3

66. cholinephosphotransferase (1-18:0, 2-18:1), ER membrane, EC 2.7.8.1, 2.7.8.2
   diglyceride (1-18:0, 2-18:1) + CDP-choline => H+ + CMP + phosphatidylcholine (1-18:0, 2-18:1)  (endoplasmic reticulum membrane)
   Genes: EPT1 or CPT1

67. CDP-diacylglycerol synthase (1-18:0, 2-18:1), ER membrane, EC 2.7.7.41
   H+ + phosphatidate (1-18:0, 2-18:1) + CTP <=> diphosphate + CDP-diacylglycerol (1-18:0, 2-18:1)  (endoplasmic reticulum membrane)
   Genes: CDS1

68. PS synthase (1-18:0, 2-18:1), ER membrane, EC 2.7.8.8
   CDP-diacylglycerol (1-18:0, 2-18:1) + L-serine => H+ + CMP + phosphatidyl-L-serine (1-18:0, 2-18:1)  (endoplasmic reticulum membrane)
   Genes: CHO1

69. PI synthase (1-18:0, 2-18:1), ER membrane, EC 2.7.8.11
   CDP-diacylglycerol (1-18:0, 2-18:1) + myo-inositol => H+ + CMP + 1-phosphatidyl-1D-myo-inositol (1-18:0, 2-18:1)  (endoplasmic reticulum membrane)
   Genes: PIS1

70. glycerol-3-phosphate acyltransferase (18:1), ER membrane, EC 2.3.1.15, 2.3.1.42
   oleoyl-CoA + glycerol 3-phosphate => CoA + 1-acyl-sn-glycerol 3-phosphate (18:1)  (endoplasmic reticulum membrane)
   Genes: GPT2

71. 1-acyl-sn-glycerol-3-phosphate acyltransferase (1-18:1, 2-16:1), ER membrane, EC 2.3.1.23, 2.3.1.51
   palmitoleoyl-CoA(4-) + 1-acyl-sn-glycerol 3-phosphate (18:1) => CoA + phosphatidate (1-18:1, 2-16:1)  (endoplasmic reticulum membrane)
   Genes: ALE1

72. PA phosphatase (1-18:1, 2-16:1), ER membrane, EC 3.1.3.4
   H2O + phosphatidate (1-18:1, 2-16:1) => phosphate + diglyceride (1-18:1, 2-16:1)  (endoplasmic reticulum membrane)
   Genes: PAH1

73. ethanolaminephosphotransferase (1-18:1, 2-16:1), ER membrane, EC 2.7.8.1, 2.7.8.2
   diglyceride (1-18:1, 2-16:1) + CDP-ethanolamine => H+ + CMP + phosphatidylethanolamine (1-18:1, 2-16:1)  (endoplasmic reticulum membrane)
   Genes: EPT1

74. PE methyltransferase (1-18:1, 2-16:1), ER membrane, EC 2.1.1.17, 2.1.1.71
   S-adenosyl-L-methionine + phosphatidylethanolamine (1-18:1, 2-16:1) => H+ + S-adenosyl-L-homocysteine + phosphatidyl-N-methylethanolamine (1-18:1, 2-16:1)  (endoplasmic reticulum membrane)
   Genes: CHO2 or OPI3

75. phosphatidyl-N-methylethanolamine methyltransferase (1-18:1, 2-16:1), ER membrane, EC 2.1.1.17, 2.1.1.71
   S-adenosyl-L-methionine + phosphatidyl-N-methylethanolamine (1-18:1, 2-16:1) => H+ + S-adenosyl-L-homocysteine + phosphatidyl-N,N-dimethylethanolamine (1-18:1, 2-16:1)  (endoplasmic reticulum membrane)
   Genes: OPI3

76. phosphatidyl-N,N-dimethylethanolamine methyltransferase (1-18:1, 2-16:1), ER membrane, EC 2.1.1.17, 2.1.1.71
   S-adenosyl-L-methionine + phosphatidyl-N,N-dimethylethanolamine (1-18:1, 2-16:1) => H+ + S-adenosyl-L-homocysteine + phosphatidylcholine (1-18:1, 2-16:1)  (endoplasmic reticulum membrane)
   Genes: OPI3

77. cholinephosphotransferase (1-18:1, 2-16:1), ER membrane, EC 2.7.8.1, 2.7.8.2
   diglyceride (1-18:1, 2-16:1) + CDP-choline => H+ + CMP + phosphatidylcholine (1-18:1, 2-16:1)  (endoplasmic reticulum membrane)
   Genes: EPT1 or CPT1

78. CDP-diacylglycerol synthase (1-18:1, 2-16:1), ER membrane, EC 2.7.7.41
   H+ + phosphatidate (1-18:1, 2-16:1) + CTP <=> diphosphate + CDP-diacylglycerol (1-18:1, 2-16:1)  (endoplasmic reticulum membrane)
   Genes: CDS1

79. PS synthase (1-18:1, 2-16:1), ER membrane, EC 2.7.8.8
   CDP-diacylglycerol (1-18:1, 2-16:1) + L-serine => H+ + CMP + phosphatidyl-L-serine (1-18:1, 2-16:1)  (endoplasmic reticulum membrane)
   Genes: CHO1

80. PI synthase (1-18:1, 2-16:1), ER membrane, EC 2.7.8.11
   CDP-diacylglycerol (1-18:1, 2-16:1) + myo-inositol => H+ + CMP + 1-phosphatidyl-1D-myo-inositol (1-18:1, 2-16:1)  (endoplasmic reticulum membrane)
   Genes: PIS1

81. 1-acyl-sn-glycerol-3-phosphate acyltransferase (1-18:1, 2-18:1), ER membrane, EC 2.3.1.23, 2.3.1.51
   oleoyl-CoA + 1-acyl-sn-glycerol 3-phosphate (18:1) => CoA + phosphatidate (1-18:1, 2-18:1)  (endoplasmic reticulum membrane)
   Genes: SLC1 or ALE1

82. PA phosphatase (1-18:1, 2-18:1), ER membrane, EC 3.1.3.4
   H2O + phosphatidate (1-18:1, 2-18:1) => phosphate + diglyceride (1-18:1, 2-18:1)  (endoplasmic reticulum membrane)
   Genes: PAH1

83. ethanolaminephosphotransferase (1-18:1, 2-18:1), ER membrane, EC 2.7.8.1, 2.7.8.2
   diglyceride (1-18:1, 2-18:1) + CDP-ethanolamine => H+ + CMP + phosphatidylethanolamine (1-18:1, 2-18:1)  (endoplasmic reticulum membrane)
   Genes: EPT1

84. PE methyltransferase (1-18:1, 2-18:1), ER membrane, EC 2.1.1.17, 2.1.1.71
   S-adenosyl-L-methionine + phosphatidylethanolamine (1-18:1, 2-18:1) => H+ + S-adenosyl-L-homocysteine + phosphatidyl-N-methylethanolamine (1-18:1, 2-18:1)  (endoplasmic reticulum membrane)
   Genes: CHO2 or OPI3

85. phosphatidyl-N-methylethanolamine methyltransferase (1-18:1, 2-18:1), ER membrane, EC 2.1.1.17, 2.1.1.71
   S-adenosyl-L-methionine + phosphatidyl-N-methylethanolamine (1-18:1, 2-18:1) => H+ + S-adenosyl-L-homocysteine + phosphatidyl-N,N-dimethylethanolamine (1-18:1, 2-18:1)  (endoplasmic reticulum membrane)
   Genes: OPI3

86. phosphatidyl-N,N-dimethylethanolamine methyltransferase (1-18:1, 2-18:1), ER membrane, EC 2.1.1.17, 2.1.1.71
   S-adenosyl-L-methionine + phosphatidyl-N,N-dimethylethanolamine (1-18:1, 2-18:1) => H+ + S-adenosyl-L-homocysteine + phosphatidylcholine (1-18:1, 2-18:1)  (endoplasmic reticulum membrane)
   Genes: OPI3

87. cholinephosphotransferase (1-18:1, 2-18:1), ER membrane, EC 2.7.8.1, 2.7.8.2
   diglyceride (1-18:1, 2-18:1) + CDP-choline => H+ + CMP + phosphatidylcholine (1-18:1, 2-18:1)  (endoplasmic reticulum membrane)
   Genes: EPT1 or CPT1

88. CDP-diacylglycerol synthase (1-18:1, 2-18:1), ER membrane, EC 2.7.7.41
   H+ + phosphatidate (1-18:1, 2-18:1) + CTP <=> diphosphate + CDP-diacylglycerol (1-18:1, 2-18:1)  (endoplasmic reticulum membrane)
   Genes: CDS1

89. PS synthase (1-18:1, 2-18:1), ER membrane, EC 2.7.8.8
   CDP-diacylglycerol (1-18:1, 2-18:1) + L-serine => H+ + CMP + phosphatidyl-L-serine (1-18:1, 2-18:1)  (endoplasmic reticulum membrane)
   Genes: CHO1

90. PI synthase (1-18:1, 2-18:1), ER membrane, EC 2.7.8.11
   CDP-diacylglycerol (1-18:1, 2-18:1) + myo-inositol => H+ + CMP + 1-phosphatidyl-1D-myo-inositol (1-18:1, 2-18:1)  (endoplasmic reticulum membrane)
   Genes: PIS1

91. dihydroxyacetone phosphate acyltransferase (16:0), ER membrane, EC 2.3.1.15, 2.3.1.42
   palmitoyl-CoA + dihydroxyacetone phosphate => CoA + acylglycerone phosphate (16:0)  (endoplasmic reticulum membrane)
   Genes: SCT1 or GPT2

92. acyl dhap reductase (16:0), ER membrane, EC 1.1.1.101
   H+ + NADPH + acylglycerone phosphate (16:0) => NADP(+) + 1-acyl-sn-glycerol 3-phosphate (16:0)  (endoplasmic reticulum membrane)
   Genes: AYR1

93. dihydroxyacetone phosphate acyltransferase (16:1), ER membrane, EC 2.3.1.15, 2.3.1.42
   palmitoleoyl-CoA(4-) + dihydroxyacetone phosphate => CoA + acylglycerone phosphate (16:1)  (endoplasmic reticulum membrane)
   Genes: SCT1 or GPT2

94. acyl dhap reductase (16:1), ER membrane, EC 1.1.1.101
   H+ + NADPH + acylglycerone phosphate (16:1) => NADP(+) + 1-acyl-sn-glycerol 3-phosphate (16:1)  (endoplasmic reticulum membrane)
   Genes: AYR1

95. dihydroxyacetone phosphate acyltransferase (18:0), ER membrane, EC 2.3.1.15, 2.3.1.42
   stearoyl-CoA + dihydroxyacetone phosphate => CoA + acylglycerone phosphate (18:0)  (endoplasmic reticulum membrane)
   Genes: GPT2

96. acyl dhap reductase (18:0), ER membrane, EC 1.1.1.101
   H+ + NADPH + acylglycerone phosphate (18:0) => NADP(+) + 1-acyl-sn-glycerol 3-phosphate (18:0)  (endoplasmic reticulum membrane)
   Genes: AYR1

97. dihydroxyacetone phosphate acyltransferase (18:1), ER membrane, EC 2.3.1.15, 2.3.1.42
   oleoyl-CoA + dihydroxyacetone phosphate => CoA + acylglycerone phosphate (18:1)  (endoplasmic reticulum membrane)
   Genes: GPT2

98. acyl dhap reductase (18:1), ER membrane, EC 1.1.1.101
   H+ + NADPH + acylglycerone phosphate (18:1) => NADP(+) + 1-acyl-sn-glycerol 3-phosphate (18:1)  (endoplasmic reticulum membrane)
   Genes: AYR1

99. glycerol-3-phosphate acyltransferase (16:0), lipid particle, EC 2.3.1.15, 2.3.1.42
   glycerol 3-phosphate + palmitoyl-CoA => CoA + 1-acyl-sn-glycerol 3-phosphate (16:0)  (lipid particle)
   Genes: GPT2

100. 1-acyl-sn-glycerol-3-phosphate acyltransferase (1-16:0, 2-18:1), lipid particle, EC 2.3.1.51, 3.1.1.3
   oleoyl-CoA + 1-acyl-sn-glycerol 3-phosphate (16:0) => CoA + phosphatidate (1-16:0, 2-18:1)  (lipid particle)
   Genes: SLC1 or TGL4 or TGL5

101. glycerol-3-phosphate acyltransferase (16:1), lipid particle, EC 2.3.1.15, 2.3.1.42
   glycerol 3-phosphate + palmitoleoyl-CoA(4-) => CoA + 1-acyl-sn-glycerol 3-phosphate (16:1)  (lipid particle)
   Genes: GPT2

102. 1-acyl-sn-glycerol-3-phosphate acyltransferase (1-16:1, 2-18:1), lipid particle, EC 2.3.1.51, 3.1.1.3
   oleoyl-CoA + 1-acyl-sn-glycerol 3-phosphate (16:1) => CoA + phosphatidate (1-16:1, 2-18:1)  (lipid particle)
   Genes: SLC1 or TGL4 or TGL5

103. glycerol-3-phosphate acyltransferase (18:0), lipid particle, EC 2.3.1.15, 2.3.1.42
   glycerol 3-phosphate + stearoyl-CoA => CoA + 1-acyl-sn-glycerol 3-phosphate (18:0)  (lipid particle)
   Genes: GPT2

104. 1-acyl-sn-glycerol-3-phosphate acyltransferase (1-18:0, 2-18:1), lipid particle, EC 2.3.1.51, 3.1.1.3
   oleoyl-CoA + 1-acyl-sn-glycerol 3-phosphate (18:0) => CoA + phosphatidate (1-18:0, 2-18:1)  (lipid particle)
   Genes: SLC1 or TGL4 or TGL5

105. glycerol-3-phosphate acyltransferase (18:1), lipid particle, EC 2.3.1.15, 2.3.1.42
   glycerol 3-phosphate + oleoyl-CoA => CoA + 1-acyl-sn-glycerol 3-phosphate (18:1)  (lipid particle)
   Genes: GPT2

106. 1-acyl-sn-glycerol-3-phosphate acyltransferase (1-18:1, 2-18:1), lipid particle, EC 2.3.1.51, 3.1.1.3
   oleoyl-CoA + 1-acyl-sn-glycerol 3-phosphate (18:1) => CoA + phosphatidate (1-18:1, 2-18:1)  (lipid particle)
   Genes: SLC1 or TGL4 or TGL5

107. dihydroxyacetone phosphate acyltransferase (16:0), lipid particle, EC 2.3.1.15, 2.3.1.42
   dihydroxyacetone phosphate + palmitoyl-CoA => CoA + acylglycerone phosphate (16:0)  (lipid particle)
   Genes: GPT2

108. acyl dhap reductase (16:0), lipid particle, EC 1.1.1.101
   H+ + acylglycerone phosphate (16:0) + NADPH => 1-acyl-sn-glycerol 3-phosphate (16:0) + NADP(+)  (lipid particle)
   Genes: AYR1

109. dihydroxyacetone phosphate acyltransferase (16:1), lipid particle, EC 2.3.1.15, 2.3.1.42
   dihydroxyacetone phosphate + palmitoleoyl-CoA(4-) => CoA + acylglycerone phosphate (16:1)  (lipid particle)
   Genes: GPT2

110. acyl dhap reductase (16:1), lipid particle, EC 1.1.1.101
   H+ + acylglycerone phosphate (16:1) + NADPH => 1-acyl-sn-glycerol 3-phosphate (16:1) + NADP(+)  (lipid particle)
   Genes: AYR1

111. dihydroxyacetone phosphate acyltransferase (18:0), lipid particle, EC 2.3.1.15, 2.3.1.42
   dihydroxyacetone phosphate + stearoyl-CoA => CoA + acylglycerone phosphate (18:0)  (lipid particle)
   Genes: GPT2

112. acyl dhap reductase (18:0), lipid particle, EC 1.1.1.101
   H+ + acylglycerone phosphate (18:0) + NADPH => 1-acyl-sn-glycerol 3-phosphate (18:0) + NADP(+)  (lipid particle)
   Genes: AYR1

113. dihydroxyacetone phosphate acyltransferase (18:1), lipid particle, EC 2.3.1.15, 2.3.1.42
   dihydroxyacetone phosphate + oleoyl-CoA => CoA + acylglycerone phosphate (18:1)  (lipid particle)
   Genes: GPT2

114. acyl dhap reductase (18:1), lipid particle, EC 1.1.1.101
   H+ + acylglycerone phosphate (18:1) + NADPH => 1-acyl-sn-glycerol 3-phosphate (18:1) + NADP(+)  (lipid particle)
   Genes: AYR1

115. CDP-diacylglycerol synthase (1-16:0, 2-16:1), mitochondrial membrane, EC 2.7.7.41
   phosphatidate (1-16:0, 2-16:1) + CTP + H+ <=> diphosphate + CDP-diacylglycerol (1-16:0, 2-16:1)  (mitochondrial membrane)
   Genes: CDS1

116. phosphatidylglycerolphosphate synthase (1-16:0, 2-16:1), mitochondrial membrane, EC 2.7.8.5
   CDP-diacylglycerol (1-16:0, 2-16:1) + glycerol 3-phosphate => H+ + CMP + 3-(3-sn-phosphatidyl)-sn-glycerol 1-phosphate (1-16:0, 2-16:1)  (mitochondrial membrane)
   Genes: PGS1

117. PGP phosphatase (1-16:0, 2-16:1), mitochondrial membrane, EC 3.1.3.27
   3-(3-sn-phosphatidyl)-sn-glycerol 1-phosphate (1-16:0, 2-16:1) + H2O => phosphatidylglycerol (1-16:0, 2-16:1) + phosphate  (mitochondrial membrane)
   Genes: GEP4

118. CL synthase (1-16:0, 2-16:1, 3-16:0, 4-16:1), mitochondrial membrane, EC 2.7.8.41
   CDP-diacylglycerol (1-16:0, 2-16:1) + phosphatidylglycerol (1-16:0, 2-16:1) => H+ + CMP + cardiolipin (1-16:0, 2-16:1, 3-16:0, 4-16:1)  (mitochondrial membrane)
   Genes: CRD1

119. CL (1-16:0, 2-16:1, 3-16:0, 4-16:1) phospholipase (1-position), mitochondrial membrane, EC 3.5.1.-
   H2O + cardiolipin (1-16:0, 2-16:1, 3-16:0, 4-16:1) => H+ + monolysocardiolipin (2-16:1, 3-16:0, 4-16:1) + palmitate  (mitochondrial membrane)
   Genes: CLD1

120. MLCL (2-16:1, 3-16:0, 4-16:1):PC (1-16:0, 2-16:1) acyltransferase, mitochondrial membrane, EC 2.3.1.23
   monolysocardiolipin (2-16:1, 3-16:0, 4-16:1) + phosphatidylcholine (1-16:0, 2-16:1) <=> cardiolipin (1-16:1, 2-16:1, 3-16:0, 4-16:1) + 1-acylglycerophosphocholine (16:0)  (mitochondrial membrane)
   Genes: TAZ1

121. CL (1-16:1, 2-16:1, 3-16:0, 4-16:1) phospholipase (3-position), mitochondrial membrane, EC 3.5.1.-
   H2O + cardiolipin (1-16:1, 2-16:1, 3-16:0, 4-16:1) => H+ + palmitate + monolysocardiolipin (1-16:1, 2-16:1, 4-16:1)  (mitochondrial membrane)
   Genes: CLD1

122. MLCL (1-16:1, 2-16:1, 4-16:1):PC (1-16:0, 2-16:1) acyltransferase, mitochondrial membrane, EC 2.3.1.23
   monolysocardiolipin (1-16:1, 2-16:1, 4-16:1) + phosphatidylcholine (1-16:0, 2-16:1) <=> cardiolipin (1-16:1, 2-16:1, 3-16:1, 4-16:1) + 1-acylglycerophosphocholine (16:0)  (mitochondrial membrane)
   Genes: TAZ1

123. MLCL (2-16:1, 3-16:1, 4-16:1):PC (1-16:0, 2-16:1) acyltransferase, mitochondrial membrane, EC 2.3.1.23
   monolysocardiolipin (2-16:1, 3-16:1, 4-16:1) + phosphatidylcholine (1-16:0, 2-16:1) <=> cardiolipin (1-16:1, 2-16:1, 3-16:1, 4-16:1) + 1-acylglycerophosphocholine (16:0)  (mitochondrial membrane)
   Genes: TAZ1

124. MLCL (2-16:1, 3-16:1, 4-16:1):PC (1-16:1, 2-16:1) acyltransferase, mitochondrial membrane, EC 2.3.1.23
   monolysocardiolipin (2-16:1, 3-16:1, 4-16:1) + phosphatidylcholine (1-16:1, 2-16:1) <=> cardiolipin (1-16:1, 2-16:1, 3-16:1, 4-16:1) + 1-acylglycerophosphocholine (16:1)  (mitochondrial membrane)
   Genes: TAZ1

125. MLCL (2-16:1, 3-16:1, 4-16:1):PC (1-18:0, 2-16:1) acyltransferase, mitochondrial membrane, EC 2.3.1.23
   monolysocardiolipin (2-16:1, 3-16:1, 4-16:1) + phosphatidylcholine (1-18:0, 2-16:1) <=> cardiolipin (1-16:1, 2-16:1, 3-16:1, 4-16:1) + 1-acylglycerophosphocholine (18:0)  (mitochondrial membrane)
   Genes: TAZ1

126. MLCL (2-16:1, 3-16:1, 4-16:1):PC (1-18:1, 2-16:1) acyltransferase, mitochondrial membrane, EC 2.3.1.23
   monolysocardiolipin (2-16:1, 3-16:1, 4-16:1) + phosphatidylcholine (1-18:1, 2-16:1) <=> cardiolipin (1-16:1, 2-16:1, 3-16:1, 4-16:1) + 1-acylglycerophosphocholine (18:1)  (mitochondrial membrane)
   Genes: TAZ1

127. MLCL (1-16:1, 2-16:1, 4-16:1):PC (1-16:1, 2-16:1) acyltransferase, mitochondrial membrane, EC 2.3.1.23
   monolysocardiolipin (1-16:1, 2-16:1, 4-16:1) + phosphatidylcholine (1-16:1, 2-16:1) <=> cardiolipin (1-16:1, 2-16:1, 3-16:1, 4-16:1) + 1-acylglycerophosphocholine (16:1)  (mitochondrial membrane)
   Genes: TAZ1

128. MLCL (1-16:1, 2-16:1, 4-16:1):PC (1-18:0, 2-16:1) acyltransferase, mitochondrial membrane, EC 2.3.1.23
   monolysocardiolipin (1-16:1, 2-16:1, 4-16:1) + phosphatidylcholine (1-18:0, 2-16:1) <=> cardiolipin (1-16:1, 2-16:1, 3-16:1, 4-16:1) + 1-acylglycerophosphocholine (18:0)  (mitochondrial membrane)
   Genes: TAZ1

129. MLCL (1-16:1, 2-16:1, 4-16:1):PC (1-18:1, 2-16:1) acyltransferase, mitochondrial membrane, EC 2.3.1.23
   monolysocardiolipin (1-16:1, 2-16:1, 4-16:1) + phosphatidylcholine (1-18:1, 2-16:1) <=> cardiolipin (1-16:1, 2-16:1, 3-16:1, 4-16:1) + 1-acylglycerophosphocholine (18:1)  (mitochondrial membrane)
   Genes: TAZ1

130. MLCL (2-16:1, 3-16:0, 4-16:1):PC (1-18:1, 2-16:1) acyltransferase, mitochondrial membrane, EC 2.3.1.23
   monolysocardiolipin (2-16:1, 3-16:0, 4-16:1) + phosphatidylcholine (1-18:1, 2-16:1) <=> cardiolipin (1-16:1, 2-16:1, 3-16:0, 4-16:1) + 1-acylglycerophosphocholine (18:1)  (mitochondrial membrane)
   Genes: TAZ1

131. MLCL (2-16:1, 3-16:0, 4-16:1):PC (1-16:1, 2-16:1) acyltransferase, mitochondrial membrane, EC 2.3.1.23
   monolysocardiolipin (2-16:1, 3-16:0, 4-16:1) + phosphatidylcholine (1-16:1, 2-16:1) <=> cardiolipin (1-16:1, 2-16:1, 3-16:0, 4-16:1) + 1-acylglycerophosphocholine (16:1)  (mitochondrial membrane)
   Genes: TAZ1

132. MLCL (2-16:1, 3-16:0, 4-16:1):PC (1-18:0, 2-16:1) acyltransferase, mitochondrial membrane, EC 2.3.1.23
   monolysocardiolipin (2-16:1, 3-16:0, 4-16:1) + phosphatidylcholine (1-18:0, 2-16:1) <=> cardiolipin (1-16:1, 2-16:1, 3-16:0, 4-16:1) + 1-acylglycerophosphocholine (18:0)  (mitochondrial membrane)
   Genes: TAZ1

133. MLCL (2-16:1, 3-16:0, 4-16:1):PC (1-18:0, 2-18:1) acyltransferase, mitochondrial membrane, EC 2.3.1.23
   monolysocardiolipin (2-16:1, 3-16:0, 4-16:1) + phosphatidylcholine (1-18:0, 2-18:1) <=> cardiolipin (1-18:1, 2-16:1, 3-16:0, 4-16:1) + 1-acylglycerophosphocholine (18:0)  (mitochondrial membrane)
   Genes: TAZ1

134. CL (1-18:1, 2-16:1, 3-16:0, 4-16:1) phospholipase (3-position), mitochondrial membrane, EC 3.5.1.-
   H2O + cardiolipin (1-18:1, 2-16:1, 3-16:0, 4-16:1) => H+ + palmitate + monolysocardiolipin (1-18:1, 2-16:1, 4-16:1)  (mitochondrial membrane)
   Genes: CLD1

135. MLCL (1-18:1, 2-16:1, 4-16:1):PC (1-16:0, 2-16:1) acyltransferase, mitochondrial membrane, EC 2.3.1.23
   monolysocardiolipin (1-18:1, 2-16:1, 4-16:1) + phosphatidylcholine (1-16:0, 2-16:1) <=> cardiolipin (1-18:1, 2-16:1, 3-16:1, 4-16:1) + 1-acylglycerophosphocholine (16:0)  (mitochondrial membrane)
   Genes: TAZ1

136. MLCL (2-16:1, 3-16:1, 4-16:1):PC (1-16:0, 2-18:1) acyltransferase, mitochondrial membrane, EC 2.3.1.23
   monolysocardiolipin (2-16:1, 3-16:1, 4-16:1) + phosphatidylcholine (1-16:0, 2-18:1) <=> cardiolipin (1-18:1, 2-16:1, 3-16:1, 4-16:1) + 1-acylglycerophosphocholine (16:0)  (mitochondrial membrane)
   Genes: TAZ1

137. MLCL (2-16:1, 3-16:1, 4-16:1):PC (1-16:1, 2-18:1) acyltransferase, mitochondrial membrane, EC 2.3.1.23
   monolysocardiolipin (2-16:1, 3-16:1, 4-16:1) + phosphatidylcholine (1-16:1, 2-18:1) <=> cardiolipin (1-18:1, 2-16:1, 3-16:1, 4-16:1) + 1-acylglycerophosphocholine (16:1)  (mitochondrial membrane)
   Genes: TAZ1

138. MLCL (2-16:1, 3-16:1, 4-16:1):PC (1-18:0, 2-18:1) acyltransferase, mitochondrial membrane, EC 2.3.1.23
   monolysocardiolipin (2-16:1, 3-16:1, 4-16:1) + phosphatidylcholine (1-18:0, 2-18:1) <=> cardiolipin (1-18:1, 2-16:1, 3-16:1, 4-16:1) + 1-acylglycerophosphocholine (18:0)  (mitochondrial membrane)
   Genes: TAZ1

139. MLCL (2-16:1, 3-16:1, 4-16:1):PC (1-18:1, 2-18:1) acyltransferase, mitochondrial membrane, EC 2.3.1.23
   monolysocardiolipin (2-16:1, 3-16:1, 4-16:1) + phosphatidylcholine (1-18:1, 2-18:1) <=> cardiolipin (1-18:1, 2-16:1, 3-16:1, 4-16:1) + 1-acylglycerophosphocholine (18:1)  (mitochondrial membrane)
   Genes: TAZ1

140. MLCL (1-18:1, 2-16:1, 4-16:1):PC (1-16:1, 2-16:1) acyltransferase, mitochondrial membrane, EC 2.3.1.23
   monolysocardiolipin (1-18:1, 2-16:1, 4-16:1) + phosphatidylcholine (1-16:1, 2-16:1) <=> cardiolipin (1-18:1, 2-16:1, 3-16:1, 4-16:1) + 1-acylglycerophosphocholine (16:1)  (mitochondrial membrane)
   Genes: TAZ1

141. MLCL (1-18:1, 2-16:1, 4-16:1):PC (1-18:0, 2-16:1) acyltransferase, mitochondrial membrane, EC 2.3.1.23
   monolysocardiolipin (1-18:1, 2-16:1, 4-16:1) + phosphatidylcholine (1-18:0, 2-16:1) <=> cardiolipin (1-18:1, 2-16:1, 3-16:1, 4-16:1) + 1-acylglycerophosphocholine (18:0)  (mitochondrial membrane)
   Genes: TAZ1

142. MLCL (1-18:1, 2-16:1, 4-16:1):PC (1-18:1, 2-16:1) acyltransferase, mitochondrial membrane, EC 2.3.1.23
   monolysocardiolipin (1-18:1, 2-16:1, 4-16:1) + phosphatidylcholine (1-18:1, 2-16:1) <=> cardiolipin (1-18:1, 2-16:1, 3-16:1, 4-16:1) + 1-acylglycerophosphocholine (18:1)  (mitochondrial membrane)
   Genes: TAZ1

143. MLCL (2-16:1, 3-16:0, 4-16:1):PC (1-18:1, 2-18:1) acyltransferase, mitochondrial membrane, EC 2.3.1.23
   monolysocardiolipin (2-16:1, 3-16:0, 4-16:1) + phosphatidylcholine (1-18:1, 2-18:1) <=> cardiolipin (1-18:1, 2-16:1, 3-16:0, 4-16:1) + 1-acylglycerophosphocholine (18:1)  (mitochondrial membrane)
   Genes: TAZ1

144. MLCL (2-16:1, 3-16:0, 4-16:1):PC (1-16:0, 2-18:1) acyltransferase, mitochondrial membrane, EC 2.3.1.23
   monolysocardiolipin (2-16:1, 3-16:0, 4-16:1) + phosphatidylcholine (1-16:0, 2-18:1) <=> cardiolipin (1-18:1, 2-16:1, 3-16:0, 4-16:1) + 1-acylglycerophosphocholine (16:0)  (mitochondrial membrane)
   Genes: TAZ1